Fatty acids biosynthesis in Nakamurella multipartita DSM 44233

Genome GCF_000024365.1 (Actinomycetota); 13 of 15 orthologous groups present.

- AccB, Biotin carboxyl carrier protein (COG0511): NAMU_RS22305 (WP_052308050.1, 86 aa)
- AccC, Biotin carboxylase (COG0439; EC 6.3.4.14): NAMU_RS24570 (WP_015750037.1, 541 aa)
  N(6)-biotinyl-L-lysyl-[protein] + hydrogencarbonate + ATP = N(6)-carboxybiotinyl-L-lysyl-[protein] + ADP + phosphate + H(+)
- FabD, Malonyl CoA-acyl carrier protein transacylase (COG0331; EC 2.3.1.39): NAMU_RS10155 (WP_015747322.1, 307 aa), NAMU_RS19220 (WP_015749007.1, 578 aa)
  holo-[ACP] + malonyl-CoA = malonyl-[ACP] + CoA
- FabH, 3-oxoacyl-[acyl-carrier-protein] synthase III (COG0332; EC 2.3.1.41;EC 2.3.1.180): NAMU_RS10150 (WP_015747321.1, 326 aa), NAMU_RS19205 (WP_015749004.1, 318 aa), NAMU_RS21040 (WP_015749354.1, 340 aa), NAMU_RS23400 (WP_015749813.1, 653 aa)
  a fatty acyl-[ACP] + malonyl-[ACP] + H(+) = a 3-oxoacyl-[ACP] + holo-[ACP] + CO2; malonyl-[ACP] + acetyl-CoA + H(+) = 3-oxobutanoyl-[ACP] + CO2 + CoA
- FabG, 3-oxoacyl-[acyl-carrier-protein] reductase (COG1028; EC 1.1.1.100): NAMU_RS00980 (WP_012814107.1, 253 aa), NAMU_RS03100 (WP_015745957.1, 326 aa), NAMU_RS03365 (WP_015746008.1, 270 aa), NAMU_RS03830 (WP_015746101.1, 272 aa), NAMU_RS04385 (WP_015746203.1, 251 aa), NAMU_RS05345 (WP_015746391.1, 256 aa), NAMU_RS05455 (WP_015746413.1, 268 aa), NAMU_RS07630 (WP_015746832.1, 286 aa), NAMU_RS07680 (WP_015746839.1, 260 aa), NAMU_RS09175 (WP_015747129.1, 258 aa), NAMU_RS10500 (WP_015747381.1, 267 aa), NAMU_RS11435 (WP_015747568.1, 240 aa), NAMU_RS11695 (WP_015747617.1, 268 aa), NAMU_RS11700 (WP_015747618.1, 277 aa), NAMU_RS12310 (WP_015747731.1, 258 aa), NAMU_RS16555 (WP_015748543.1, 257 aa), NAMU_RS19020 (WP_015748967.1, 257 aa), NAMU_RS19225 (WP_015749008.1, 2014 aa), NAMU_RS19385 (WP_015749036.1, 260 aa), NAMU_RS19615 (WP_015749081.1, 242 aa), NAMU_RS21785 (WP_015749503.1, 251 aa), NAMU_RS23390 (WP_015749811.1, 248 aa), NAMU_RS23405 (WP_015749814.1, 273 aa), NAMU_RS24195 (WP_015749964.1, 263 aa), NAMU_RS25055 (WP_015750131.1, 261 aa), NAMU_RS30110 (WP_015749352.1, 1845 aa)
  a (3R)-hydroxyacyl-[ACP] + NADP(+) = a 3-oxoacyl-[ACP] + NADPH + H(+)
- FabA, 3-hydroxymyristoyl/3-hydroxydecanoyl-[acyl carrier protein] dehydratase (COG0764; EC 4.2.1.59): NAMU_RS21025 (WP_015749351.1, 2882 aa)
  a (3R)-hydroxyacyl-[ACP] = a (2E)-enoyl-[ACP] + H2O
- FabI, Enoyl-[acyl-carrier-protein] reductase (COG0623; EC 1.3.1.9): NAMU_RS11440 (WP_015747569.1, 270 aa)
  a 2,3-saturated acyl-[ACP] + NAD(+) = a (2E)-enoyl-[ACP] + NADH + H(+)
- FabB, 3-oxoacyl-[acyl-carrier-protein] synthase (COG0304; EC 2.3.1.41): NAMU_RS10140 (WP_015747319.1, 407 aa)
  a fatty acyl-[ACP] + malonyl-[ACP] + H(+) = a 3-oxoacyl-[ACP] + holo-[ACP] + CO2
- PaaJ, Acetyl-CoA acetyltransferase (COG0183; EC 2.3.1.9): NAMU_RS04375 (WP_015746201.1, 404 aa), NAMU_RS10930 (WP_015747467.1, 394 aa), NAMU_RS17565 (WP_015748726.1, 435 aa), NAMU_RS23045 (WP_015749745.1, 395 aa), NAMU_RS26635 (WP_015750435.1, 389 aa)
  2 acetyl-CoA = acetoacetyl-CoA + CoA
- FadB, 3-hydroxyacyl-CoA dehydrogenase (COG1250; EC 1.1.1.35): NAMU_RS04360 (WP_015746198.1, 305 aa), NAMU_RS12345 (WP_015747738.1, 301 aa), NAMU_RS17570 (WP_015748727.1, 711 aa)
  a (3S)-3-hydroxyacyl-CoA + NAD(+) = a 3-oxoacyl-CoA + NADH + H(+)
- CaiD, Enoyl-CoA hydratase/carnithine racemase (COG1024; EC 4.2.1.17;EC 4.2.1.149): NAMU_RS04010 (WP_041368412.1, 332 aa), NAMU_RS04365 (WP_015746199.1, 267 aa), NAMU_RS10690 (WP_015747420.1, 274 aa), NAMU_RS11385 (WP_015747558.1, 275 aa), NAMU_RS17570 (WP_015748727.1, 711 aa), NAMU_RS24160 (WP_015749957.1, 268 aa)
  (1) a 4-saturated-(3S)-3-hydroxyacyl-CoA = a (3E)-enoyl-CoA + H2O. (2) a (3S)-3-hydroxyacyl-CoA = a (2E)-enoyl-CoA + H2O; (R)-carnitinyl-CoA = crotonobetainyl-CoA + H2O
- CaiA, Acyl-CoA dehydrogenase (COG1960; EC 1.3.99.-): NAMU_RS00170 (WP_012813944.1, 399 aa), NAMU_RS01555 (WP_012814218.1, 381 aa), NAMU_RS04355 (WP_015746197.1, 409 aa), NAMU_RS04370 (WP_015746200.1, 419 aa), NAMU_RS04390 (WP_015746204.1, 384 aa), NAMU_RS04820 (WP_015746289.1, 390 aa), NAMU_RS08635 (WP_015747023.1, 396 aa), NAMU_RS12320 (WP_015747733.1, 411 aa), NAMU_RS16175 (WP_041369051.1, 357 aa), NAMU_RS19200 (WP_015749003.1, 387 aa), NAMU_RS20905 (WP_015749328.1, 386 aa), NAMU_RS21970 (WP_015749535.1, 542 aa), NAMU_RS25405 (WP_015750203.1, 381 aa), NAMU_RS26075 (WP_041369472.1, 335 aa), NAMU_RS26260 (WP_015750365.1, 621 aa)
- AcpP, Acyl carrier protein (COG0236): NAMU_RS19165 (WP_015748996.1, 1665 aa), NAMU_RS19220 (WP_015749007.1, 578 aa), NAMU_RS30110 (WP_015749352.1, 1845 aa)
Not found in this genome: AccA (COG0825), AccD (COG0777)
